Ascorbate and aldarate metabolism in unclassified Anaeroplasmataceae (metagenomic species pangenome msp_2010)
Subsystem of Gut microbiome atlas model msp_2010, a genome-scale metabolic model of unclassified Anaeroplasmataceae (metagenomic species pangenome msp_2010). It holds 3 reactions.
The model file names no subsystems; reactions are grouped by the subsystem or pathway that their identifiers have in BiGG, VMH, KEGG or MetaCyc, so a group may be only a fragment of its pathway.

1. 5-Dehydro-4-deoxy-D-glucarate tartronate-semialdehyde-lyase, EC 4.1.2.20
   5-Dehydro-4-deoxy-D-glucarate <=> Pyruvate + Tartronate semialdehyde  (cytosol)

2. rxn02346, EC 4.1.2.20
   Pyruvate + Tartronate semialdehyde <=> 2-Dehydro-3-deoxy-D-glucarate  (cytosol)

3. D-Glucuronolactone:NAD+ oxidoreductase, EC 1.2.1.3
   2 H2O + NAD + Glucurone => NADH + 3 H+ + D-Glucarate  (cytosol)